Organism: Fragaria vesca
Source: MapMan bin assignment (PLAZA 5.0)

Genes assigned to this bin (2):
- FvH4_2g13790
- FvH4_5g29300

MapMan bin: Cell cycle organisation > mitosis and meiosis > chromosome segregation > centromere assembly and maintenance > centromere maintenance factor (GIP)
Identifier: 13.3.2.2.2
Parent bin: Cell cycle organisation > mitosis and meiosis > chromosome segregation > centromere assembly and maintenance
